# RNA processing > organelle machinery > RNA modification > C-to-U RNA editing > PPR-type RNA editing factor activities > RNA editing factor (AEF1)

Organism: Digitaria exilis
Source: MapMan bin assignment (PLAZA 5.0)

Genes assigned to this bin (2):
- Dexi7B01G0018590
- Dexi7A01G0017940

Identifier: 16.11.3.3.4.43
Parent bin: RNA processing > organelle machinery > RNA modification > C-to-U RNA editing > PPR-type RNA editing factor activities
